# Ribosome - Alistipes sp. dk3624
KEGG pathway ald03010
Organism: Alistipes sp. dk3624 (Prokaryotes > Bacteria > Bacteroidota > Alistipes)
Genes are placed on KEGG's reference pathway by orthology. The organism may not use every step.
Class: Genetic Information Processing > Translation

Genes
  rpsA (GFH31_09575): 30S ribosomal protein S1 [K02945]
  rpsB (GFH31_11330): 30S ribosomal protein S2 [K02967]
  rpsC (GFH31_09440): 30S ribosomal protein S3 [K02982]
  rpsD (GFH31_09540): 30S ribosomal protein S4 [K02986]
  rpsE (GFH31_09495): 30S ribosomal protein S5 [K02988]
  GFH31_10915: 30S ribosomal protein S6 [K02990]
  rpsG (GFH31_09395): 30S ribosomal protein S7 [K02992]
  rpsH (GFH31_09480): 30S ribosomal protein S8 [K02994]
  rpsI (GFH31_11325): 30S ribosomal protein S9 [K02996]
  rpsJ (GFH31_09405): 30S ribosomal protein S10 [K02946]
  rpsK (GFH31_09535): 30S ribosomal protein S11 [K02948]
  GFH31_09390: 30S ribosomal protein S12 [K02950]
  rpsM (GFH31_09530): 30S ribosomal protein S13 [K02952]
  rpsN (GFH31_09475): 30S ribosomal protein S14 [K02954]
  rpsO (GFH31_07130): 30S ribosomal protein S15 [K02956]
  GFH31_05670: 30S ribosomal protein S16 [K02959]
  rpsQ (GFH31_09455): 30S ribosomal protein S17 [K02961]
  rpsR (GFH31_10910): 30S ribosomal protein S18 [K02963]
  rpsS (GFH31_09430): 30S ribosomal protein S19 [K02965]
  GFH31_05525: 30S ribosomal protein S20 [K02968]
  GFH31_08805: 30S ribosomal protein S21 [K02970]
  GFH31_09275: 50S ribosomal protein L1 [K02863]
  rplB (GFH31_09425): 50S ribosomal protein L2 [K02886]
  rplC (GFH31_09410): 50S ribosomal protein L3 [K02906]
  rplD (GFH31_09415): 50S ribosomal protein L4 [K02926]
  rplE (GFH31_09470): 50S ribosomal protein L5 [K02931]
  rplF (GFH31_09485): 50S ribosomal protein L6 [K02933]
  rplL (GFH31_09285): 50S ribosomal protein L7/L12 [K02935]
  GFH31_10905: 50S ribosomal protein L9 [K02939]
  GFH31_09280: 50S ribosomal protein L10 [K02864]
  rplK (GFH31_09270): 50S ribosomal protein L11 [K02867]
  rplM (GFH31_11320): 50S ribosomal protein L13 [K02871]
  rplN (GFH31_09460): 50S ribosomal protein L14 [K02874]
  rplO (GFH31_09505): 50S ribosomal protein L15 [K02876]
  rplP (GFH31_09445): 50S ribosomal protein L16 [K02878]
  rplQ (GFH31_09550): 50S ribosomal protein L17 [K02879]
  GFH31_09490: 50S ribosomal protein L18 [K02881]
  rplS (GFH31_06405): 50S ribosomal protein L19 [K02884]
  rplT (GFH31_05620): 50S ribosomal protein L20 [K02887]
  rplU (GFH31_04115): 50S ribosomal protein L21 [K02888]
  rplV (GFH31_09435): 50S ribosomal protein L22 [K02890]
  rplW (GFH31_09420): 50S ribosomal protein L23 [K02892]
  rplX (GFH31_09465): 50S ribosomal protein L24 [K02895]
  GFH31_05430: 50S ribosomal protein L25/general stress protein Ctc [K02897]
  rpmA (GFH31_04110): 50S ribosomal protein L27 [K02899]
  rpmB (GFH31_04040): 50S ribosomal protein L28 [K02902]
  rpmC (GFH31_09450): 50S ribosomal protein L29 [K02904]
  rpmD (GFH31_09500): 50S ribosomal protein L30 [K02907]
  GFH31_07090: type B 50S ribosomal protein L31 [K02909]
  rpmF (GFH31_03600): 50S ribosomal protein L32 [K02911]
  rpmG (GFH31_04045): 50S ribosomal protein L33 [K02913]
  rpmH (GFH31_09865): 50S ribosomal protein L34 [K02914]
  rpmI (GFH31_05615): 50S ribosomal protein L35 [K02916]
  rpmJ (GFH31_09525): 50S ribosomal protein L36 [K02919]
  GFH31_05185: 16S ribosomal RNA [K01977]
  GFH31_05180: 23S ribosomal RNA [K01980]
  rrf (GFH31_05175): 5S ribosomal RNA [K01985]
